Path2Models BMID000000142117: Pentose and glucuronate interconversions
Organism: Plasmodium cynomolgi strain B
1 reaction and 1 gene.
The model assigns no subsystems; reactions are grouped by the KEGG pathway of their KEGG reaction, so a group may be only a fragment of its pathway. Arrows are two-way because the pipeline did not curate directions.

reaction | equation | compartment | EC | gene rule | PMID
MNXR4653_i: D-Ribulose-5-phosphate 3-epimerase | D-xylulose 5-phosphate(2-) <=> D-ribulose 5-phosphate(2-) | intracellular | 5.1.3.1 | PCYB_144570 | -